Lipoprotein biosynthesis (N-acyl transfer) in Hyphomonas jannaschiana VP2

Class: Protein modification. Proteins placed by automatic annotation (unreviewed entries).

Member: apolipoprotein N-acyltransferase (EC 2.3.1.269). Genes: lnt (HJA_08739, A0A059FD17)
  N-terminal S-1,2-diacyl-sn-glyceryl-L-cysteinyl-[lipoprotein] + a glycerophospholipid = N-acyl-S-1,2-diacyl-sn-glyceryl-L-cysteinyl-[lipoprotein] + a 2-acyl-sn-glycero-3-phospholipid + H(+) [RHEA:48228]
